Organism: Spirosoma sordidisoli. Proteins placed by automatic annotation (unreviewed entries).

Sub-pathway: heme O from protoheme
Step 1 of 1: heme o synthase (EC 2.5.1.141). Genes: cyoE (EQG79_24030, A0A4Q2UH10)
  heme b + (2E,6E)-farnesyl diphosphate + H2O = Fe(II)-heme o + diphosphate [RHEA:28070]

Pathway: heme O biosynthesis (porphyrin-containing compound metabolism) in Spirosoma sordidisoli.
